3-deoxy-D-manno-octulosonate biosynthesis in Cohaesibacter marisflavi

Class: Carbohydrate biosynthesis. Proteins placed by automatic annotation (unreviewed entries).

Sub-pathway: 3-deoxy-D-manno-octulosonate from D-ribulose 5-phosphate
Step 2 of 3: 3-deoxy-8-phosphooctulonate synthase (EC 2.5.1.55). Genes: kdsA (SAMN04488056_10450, A0A1I5FI23)
  D-arabinose 5-phosphate + phosphoenolpyruvate + H2O = 3-deoxy-alpha-D-manno-2-octulosonate-8-phosphate + phosphate [RHEA:14053]
